Organism: Pseudolactococcus piscium. Proteins placed by automatic annotation (unreviewed entries).

Sub-pathway: IMP from hypoxanthine
Step 1 of 1: hypoxanthine phosphoribosyltransferase (EC 2.4.2.8). Genes: RU86_GL002106 (A0A2A5S1J5)
  GMP + diphosphate = guanine + 5-phospho-alpha-D-ribose 1-diphosphate [RHEA:25424]
  IMP + diphosphate = hypoxanthine + 5-phospho-alpha-D-ribose 1-diphosphate [RHEA:17973]

Pathway: IMP biosynthesis via salvage pathway (purine metabolism) in Pseudolactococcus piscium.
